L-alanine degradation via dehydrogenase pathway in Nakamurella panacisegetis

Class: Amino-acid degradation. Proteins placed by automatic annotation (unreviewed entries).

Sub-pathway: NH(3) and pyruvate from L-alanine
Step 1 of 1: alanine dehydrogenase (EC 1.4.1.1). Genes: SAMN04515671_2960 (A0A1H0Q125)
  L-alanine + NAD(+) + H2O = pyruvate + NH4(+) + NADH + H(+) [RHEA:18405]
